RNA processing > RNA modification > tRNA maturation > tRNA methylation > TRM9-TRM112 tRNA uridine-methyltransferase complex > component TRM9
Glycine max, MapMan bin assignment (MapMan store resource 533)

Identifier: 16.2.4.12.4.1
Parent bin: RNA processing > RNA modification > tRNA maturation > tRNA methylation > TRM9-TRM112 tRNA uridine-methyltransferase complex

Genes assigned to this bin (2):
- LOC100784028 (tRNA (carboxymethyluridine(34)-5-O)-methyltransferase)
- LOC100807751 (alkylated DNA repair protein alkB homolog 8-like)
